Organism: Vaccinium macrocarpon
Source: MapMan bin assignment (PLAZA 5.0)

Genes assigned to this bin (1):
- vmacro15779

MapMan bin: External stimuli response > carbon dioxide > sensing and signalling > signal transducer kinase (HT1)
Identifier: 26.2.1.2
Parent bin: External stimuli response > carbon dioxide > sensing and signalling
